Organism: Brassica rapa FPsc
Source: Brapa_FPscCyc table of 20180702 (computationally predicted pathway/genome database)

Reaction steps:
1. malonyl-CoA + linoleoyl-CoA + H+ => (11Z,14Z)-3-oxoicosadienoyl-CoA + CO2 + coenzyme A (EC 2.3.1.199)
   no enzyme is linked to this step in the database
2. (11Z,14Z)-3-oxoicosadienoyl-CoA + NADPH + H+ => (3R)-hydroxy-(11Z,14Z)-icosa-11,14-dienoyl-CoA + NADP+ (EC 1.1.1.330)
   no enzyme is linked to this step in the database
3. (3R)-hydroxy-(11Z,14Z)-icosa-11,14-dienoyl-CoA => (2E, 11Z,14Z)-icosa-2,11,14-trienoyl-CoA + H2O (EC 4.2.1.134)
   enzyme: very-long-chain (3R)-3-hydroxyacyl-CoA dehydratase, encoded by Brara.J01395, Brara.G03411, Brara.C01045
4. (2E, 11Z,14Z)-icosa-2,11,14-trienoyl-CoA + NADPH + H+ => (11Z,14Z)-icosa-11,14-dienoyl-CoA + NADP+ (EC 1.3.1.93)
   no enzyme is linked to this step in the database
5. (11Z,14Z)-icosa-11,14-dienoyl-CoA + a glycerolipid => a [glycerolipid]-(11Z,14Z)-icosa-11,14-dienoate + coenzyme A (EC 2.3.1)
   no enzyme is linked to this step in the database
6. a [glycerolipid]-(11Z,14Z)-icosa-11,14-dienoate + dioxygen + 2 ferrocytochrome b5 + 2 H+ => a [glycerolipid]-di-homo-γ-linolenate + 2 H2O + 2 ferricytochrome b5 (EC 1.14.19.4)
   enzyme: icosadienoyl-lipid 8-desaturase, encoded by Brara.D00102, Brara.E00157, Brara.G01928, Brara.I04246
7. a [glycerolipid]-di-homo-γ-linolenate + 2 ferrocytochrome b5 + dioxygen + 2 H+ => a [glycerolipid]-arachidonate + 2 ferricytochrome b5 + 2 H2O (EC 1.14.19.30)
   no enzyme is linked to this step in the database

Genes (7): Brara.J01395, Brara.G03411, Brara.C01045, Brara.D00102, Brara.E00157, Brara.G01928, Brara.I04246

The pathway described above is: arachidonate biosynthesis IV (8-detaturase, lower eukaryotes)

Identifier: PWY-7601
Pathway class: Arachidonate Biosynthesis
Evidence in the reference record: computational

Summary (from the reference record of this pathway):
Summary from MetaCyc:

General Background

Long-chain polyunsaturated fatty acids (PUFAs) are fatty acid that have 13 or more carbon atoms and contain more than one double bond in their backbone. Mammals require PUFAs, and most can convert certain PUFAs to other forms, but all mammals depend on certain PUFAs in their diet. Those are called essential fatty acids, and are classified as either ω3 or ω6 fatty acids, depending on the distance of the last double bond from the end of the molecule.

PUFAs are not commonly found in higher plants, which typically produce saturated and mono-unsaturated long chain fatty acids as common constituents of their lipids. They are produced by many algae, lower ukaryotes, mosses and ferns, where they are found in all major glycerol lipids and represent major constituents of membranes [PMID 16728405]. They are also produced by some marine bacteria that are adapted to cold temperatures and high pressure.

Arachidonate (arachidonic acid) is a polyunsaturated ω-6 fatty acid with a 20-carbon chain and four cis-double bonds. It is produced de novo at high levels by mosses, by some lower eukaryotes (e.g. Euglena), and by some marine bacteria adapted to low temperatures and high pressures.

About this Pathway

The most common arachidonate synthesis pathway is the 6-desaturase/Δ6-elongase pathway, in which linoleate is first desaturated by a 6-desaturase to yield γ-linolenate, followed by a Δ6-elongation to produce di-homo-γ-linolenate and a second desaturation by a 5-desaturase to form arachidonate (see for example arachidonate biosynthesis I (6-desaturase, lower eukaryotes)). However, some of the organisms that produce arachidonate lack a 6-desaturase and utilize an alternative pathway that includes a Δ9 elongase and an 8-desaturase, as described in this pathway [PMID 10328826].

The Δ8 pathway has been described in the ciliated protozoan Tetrahymena pyriformis [PMID 5961271], in the soil amoebae Acanthamoeba sp. [PMID 4309952], in euglenoid species [PMID 14216427] and in the microalga Rebecca salina [PMID 17291553]. Interestingly, it has also been described in rat and human testis ([PMID 588579, 459715], but not in healthy breast tissue or brain.

See also icosapentaenoate biosynthesis V (8-desaturase, lower eukaryotes).
